Menaquinone biosynthesis in Stenotrophomonas acidaminiphila

Class: Quinol/quinone metabolism. Proteins placed by automatic annotation (unreviewed entries).

Sub-pathway: menaquinol from 1,4-dihydroxy-2-naphthoate
Step 2 of 2: demethylmenaquinone methyltransferase (EC 2.1.1.163); 2-methoxy-6-polyprenyl-1,4-benzoquinol methylase (EC 2.1.1.201). Genes: ubiE (AOT14_06800, A0A0S1AWF0)
  a 2-demethylmenaquinol + S-adenosyl-L-methionine = a menaquinol + S-adenosyl-L-homocysteine + H(+) [RHEA:42640]
  a 2-methoxy-6-(all-trans-polyprenyl)benzene-1,4-diol + S-adenosyl-L-methionine = a 5-methoxy-2-methyl-3-(all-trans-polyprenyl)benzene-1,4-diol + S-adenosyl-L-homocysteine + H(+) [RHEA:28286]
